A KEGG organism pathway
Organism: Streptomyces actuosus (Prokaryotes > Bacteria > Actinomycetota > Streptomyces)
Genes are placed on KEGG's reference pathway by orthology. The organism may not use every step.
Only part of this genome's gene assignments is listed here.

## Reaction sequence 1 (genes listed for only part of it)
Step 1: L-Aspartate => 4-Phospho-L-aspartate. ATP + L-Aspartate <=> ADP + 4-Phospho-L-aspartate (R00480, EC 2.7.2.4). Catalysed by aspartate kinase: DMT42_21205.
Step 2: 4-Phospho-L-aspartate => L-Aspartate 4-semialdehyde. L-Aspartate 4-semialdehyde + Orthophosphate + NADP+ <=> 4-Phospho-L-aspartate + NADPH + H+ (R02291, EC 1.2.1.11). Catalysed by aspartate-semialdehyde dehydrogenase: DMT42_13740, DMT42_21210.
Step 3: L-Aspartate 4-semialdehyde <=> L-Homoserine. L-Homoserine + NAD+ <=> L-Aspartate 4-semialdehyde + NADH + H+ (R01773, EC 1.1.1.3). Catalysed by homoserine dehydrogenase: DMT42_26550. Alternatively: L-Homoserine + NADP+ <=> L-Aspartate 4-semialdehyde + NADPH + H+ (R01775, EC 1.1.1.3). Catalysed by homoserine dehydrogenase: DMT42_26550.
Step 4: L-Homoserine <=> O-Succinyl-L-homoserine. Succinyl-CoA + L-Homoserine <=> CoA + O-Succinyl-L-homoserine (R01777, EC 2.3.1.46). Catalysed by homoserine O-acetyltransferase/O-succinyltransferase: DMT42_35980.
Step 5: O-Succinyl-L-homoserine => L-Cystathionine. O-Succinyl-L-homoserine + L-Cysteine <=> L-Cystathionine + Succinate (R03260, EC 2.5.1.48). Catalysed by cystathionine gamma-synthase: DMT42_24625.
Step 6: From the product of step 3: L-Homoserine => O-Phospho-L-homoserine. ATP + L-Homoserine <=> ADP + O-Phospho-L-homoserine (R01771, EC 2.7.1.39). Catalysed by homoserine kinase: DMT42_26560.
Step 7: O-Phospho-L-homoserine => L-Cystathionine. Reaction R13363.
Step 8: L-Cystathionine => L-Homocysteine. L-Cystathionine + H2O <=> L-Homocysteine + Ammonia + Pyruvate (R01286, EC 4.4.1.13). Catalysed by cysteine-S-conjugate beta-lyase: DMT42_34345.
Step 9: L-Homocysteine => L-Methionine. 5-Methyltetrahydrofolate + L-Homocysteine <=> Tetrahydrofolate + L-Methionine (R00946, EC 2.1.1.13). Catalysed by 5-methyltetrahydrofolate--homocysteine methyltransferase: metH (DMT42_07305), metH (DMT42_11715).

## Reaction sequence 2
Step 1: L-Methionine => S-Adenosyl-L-methionine. Orthophosphate + Diphosphate + S-Adenosyl-L-methionine <=> ATP + L-Methionine + H2O (R00177, EC 2.5.1.6). Catalysed by S-adenosylmethionine synthetase: DMT42_06295, DMT42_11725.
Step 2: S-Adenosyl-L-methionine => S-Adenosyl-L-homocysteine. S-Adenosyl-L-methionine + DNA cytosine <=> S-Adenosyl-L-homocysteine + 5-Methylcytosine in DNA (R04858, EC 2.1.1.37). Catalysed by DNA (cytosine-5)-methyltransferase 1: DMT42_09935, DMT42_15055.
Step 3: S-Adenosyl-L-homocysteine => L-Homocysteine. S-Adenosyl-L-homocysteine + H2O <=> Adenosine + L-Homocysteine (R00192, EC 3.13.2.1). Catalysed by adenosylhomocysteinase: DMT42_11705, DMT42_15825.
Step 4: L-Serine + L-Homocysteine => L-Cystathionine. L-Serine + L-Homocysteine <=> L-Cystathionine + H2O (R01290, EC 4.2.1.22). Catalysed by cystathionine beta-synthase: DMT42_16160.

## Further reactions
S-Adenosylmethioninamine => 5'-Methylthioadenosine. S-Adenosylmethioninamine + Putrescine <=> 5'-Methylthioadenosine + Spermidine (R01920, EC 2.5.1.16). Catalysed by spermidine synthase: DMT42_01735, DMT42_20865.
5'-Methylthioadenosine => S-Methyl-5-thio-D-ribose 1-phosphate. 5'-Methylthioadenosine + Orthophosphate <=> Adenine + S-Methyl-5-thio-D-ribose 1-phosphate (R01402, EC 2.4.2.28). Catalysed by 5'-methylthioadenosine phosphorylase: DMT42_16875; purine-nucleoside/S-methyl-5'-thioadenosine phosphorylase / adenosine deaminase: pgeF (DMT42_10395).
S-Methyl-5-thio-D-ribose 1-phosphate <=> S-Methyl-5-thio-D-ribulose 1-phosphate (R04420, EC 5.3.1.23). Catalysed by methylthioribose-1-phosphate isomerase: mtnA (DMT42_15760).
L-Cystathionine <=> L-Cysteine. L-Cystathionine + H2O <=> L-Cysteine + Ammonia + 2-Oxobutanoate (R01001, EC 4.4.1.1). Catalysed by cystathionine gamma-lyase: DMT42_19425.
O-Acetyl-L-serine + Hydrogen sulfide => L-Cysteine. O-Acetyl-L-serine + Hydrogen sulfide <=> L-Cysteine + Acetate (R00897, EC 2.5.1.47). Catalysed by cysteine synthase: DMT42_04015.
L-Methionine => Methanethiol. L-Methionine + H2O <=> Methanethiol + Ammonia + 2-Oxobutanoate (R00654, EC 4.4.1.11). Catalysed by methionine-gamma-lyase: DMT42_05380.
Methanethiol => L-Methionine. O-Acetyl-L-homoserine + Methanethiol <=> L-Methionine + Acetate (R00651, EC 2.5.1.49). Catalysed by O-acetylhomoserine (thiol)-lyase: DMT42_35975.
5'-Methylthioadenosine => 5'-S-Methyl-5'-thioinosine. 5'-Methylthioadenosine + H2O <=> 5'-S-Methyl-5'-thioinosine + Ammonia (R09660, EC 3.5.4.31). Catalysed by 5-methylthioadenosine/S-adenosylhomocysteine deaminase: DMT42_09290.
L-Homocysteine => L-Methionine. S-Methyl-L-methionine + L-Homocysteine <=> 2 L-Methionine (R11063, EC 2.1.1.10). Catalysed by homocysteine S-methyltransferase: DMT42_30175.
S-Inosyl-L-homocysteine => S-Adenosyl-L-homocysteine. S-Adenosyl-L-homocysteine + H2O <=> S-Inosyl-L-homocysteine + Ammonia (R00193, EC 3.5.4.28). Catalysed by 5-methylthioadenosine/S-adenosylhomocysteine deaminase: DMT42_09290.
L-Homoserine => O-Acetyl-L-homoserine. Acetyl-CoA + L-Homoserine <=> CoA + O-Acetyl-L-homoserine (R01776, EC 2.3.1.31). Catalysed by homoserine O-acetyltransferase/O-succinyltransferase: DMT42_35980.
O-Acetyl-L-homoserine => L-Homocysteine. O-Acetyl-L-homoserine + Hydrogen sulfide <=> L-Homocysteine + Acetate (R01287, EC 2.5.1.49). Catalysed by O-acetylhomoserine (thiol)-lyase: DMT42_35975.
O-Acetyl-L-homoserine => L-Homocysteine. O-Acetyl-L-homoserine + Thiosulfate + Thioredoxin + H+ <=> L-Homocysteine + Sulfite + Thioredoxin disulfide + Acetate (R02026). Catalysed by cystathionine gamma-synthase: DMT42_24625; O-acetylhomoserine (thiol)-lyase: DMT42_35975.
O-Acetyl-L-homoserine => L-Cystathionine. O-Acetyl-L-homoserine + L-Cysteine <=> L-Cystathionine + Acetate (R03217, EC 2.5.1.48). Catalysed by cystathionine gamma-synthase: DMT42_24625.
O-Succinyl-L-homoserine => 2-Oxobutanoate. O-Succinyl-L-homoserine + H2O <=> 2-Oxobutanoate + Succinate + Ammonia (R00999, EC 2.5.1.48). Catalysed by cystathionine gamma-synthase: DMT42_24625.
2-Oxobutanoate <=> (S)-2-Aminobutanoate. (S)-2-Aminobutanoate + 2-Oxoglutarate <=> 2-Oxobutanoate + L-Glutamate (R10991, EC 2.6.1.42). Catalysed by branched-chain amino acid aminotransferase: DMT42_06675, DMT42_27555.
(S)-2-Aminobutanoate => gamma-L-Glutamyl-L-2-aminobutyrate. ATP + L-Glutamate + (S)-2-Aminobutanoate <=> ADP + Orthophosphate + gamma-L-Glutamyl-L-2-aminobutyrate (R10993, EC 6.3.2.2). Catalysed by glutamate---cysteine ligase: egtA (DMT42_33795).
O-Succinyl-L-homoserine => L-Homocysteine. O-Succinyl-L-homoserine + Hydrogen sulfide <=> L-Homocysteine + Succinate (R01288, EC 2.5.1.48). Catalysed by cystathionine gamma-synthase: DMT42_24625.
L-Cysteine <=> Pyruvate. L-Cysteine + H2O <=> Hydrogen sulfide + Pyruvate + Ammonia (R00782, EC 4.4.1.1, 4.4.1.13). Catalysed by cystathionine gamma-lyase: DMT42_19425; cysteine-S-conjugate beta-lyase: DMT42_34345.
3-Sulfino-L-alanine => 3-Sulfinylpyruvate. 3-Sulfino-L-alanine + 2-Oxoglutarate <=> 3-Sulfinylpyruvate + L-Glutamate (R02619, EC 2.6.1.1). Catalysed by aspartate aminotransferase: DMT42_23085.
Mercaptopyruvate => Pyruvate. Mercaptopyruvate + Thioredoxin <=> Hydrogen sulfide + Pyruvate + Thioredoxin disulfide (R03105, EC 2.8.1.2). Catalysed by thiosulfate/3-mercaptopyruvate sulfurtransferase: DMT42_18170, DMT42_29175.
L-Cysteine <=> Mercaptopyruvate. L-Cysteine + 2-Oxoglutarate <=> Mercaptopyruvate + Glutamate (R00896, EC 2.6.1.1). Catalysed by aspartate aminotransferase: DMT42_23085.
L-Cysteate <=> 3-Sulfopyruvate. L-Cysteate + 2-Oxoglutarate <=> 3-Sulfopyruvate + L-Glutamate (R02433, EC 2.6.1.1). Catalysed by aspartate aminotransferase: DMT42_23085.
D-Cysteine => Pyruvate. D-Cysteine + H2O <=> Hydrogen sulfide + Ammonia + Pyruvate (R01874, EC 4.4.1.15). Catalysed by D-cysteine desulfhydrase: DMT42_37140.
L-Cystine => Thiocysteine. L-Cystine + H2O <=> Pyruvate + Ammonia + Thiocysteine (R02408, EC 4.4.1.1, 4.4.1.13). Catalysed by cystathionine gamma-lyase: DMT42_19425; cysteine-S-conjugate beta-lyase: DMT42_34345.
L-Serine => Dehydroalanine. L-Serine <=> Dehydroalanine + H2O (R00590, EC 4.3.1.17). Catalysed by L-serine dehydratase: DMT42_27220.
O-Phospho-L-serine <=> 3-Phosphonooxypyruvate. O-Phospho-L-serine + 2-Oxoglutarate <=> 3-Phosphonooxypyruvate + L-Glutamate (R04173, EC 2.6.1.52). Catalysed by phosphoserine aminotransferase: serC (DMT42_17395).
3-Phosphonooxypyruvate <=> 3-Phospho-D-glycerate. 3-Phospho-D-glycerate + NAD+ <=> 3-Phosphonooxypyruvate + NADH + H+ (R01513, EC 1.1.1.95). Catalysed by D-3-phosphoglycerate dehydrogenase / 2-oxoglutarate reductase: DMT42_27470.
O-Phospho-L-serine => L-Cysteine. O-Phospho-L-serine + Hydrogen sulfide <=> L-Cysteine + Orthophosphate (R07274, EC 2.5.1.47). Catalysed by cysteine synthase: DMT42_04015.
1-Aminocyclopropane-1-carboxylate => 2-Oxobutanoate. 1-Aminocyclopropane-1-carboxylate + H2O <=> 2-Oxobutanoate + Ammonia (R00997, EC 3.5.99.7). Catalysed by 1-aminocyclopropane-1-carboxylate deaminase: DMT42_26150.
(2R)-3-Sulfolactate <=> 3-Sulfopyruvate. (2R)-3-Sulfolactate + NAD+ <=> 3-Sulfopyruvate + NADH + H+ (R07136, EC 1.1.1.37). Catalysed by malate dehydrogenase: DMT42_23940.

The pathway described above: Cysteine and methionine metabolism - Streptomyces actuosus
KEGG pathway sact00270
Class: Metabolism > Amino acid metabolism

Cysteine and methionine are sulfur-containing amino acids. Cysteine is synthesized from serine through different pathways in different organism groups. In bacteria and plants, cysteine is converted from serine (via acetylserine) by transfer of hydrogen sulfide. In animals, methionine-derived homocysteine is used as sulfur source and its condensation product with serine (cystathionine) is converted to cysteine. Cysteine is metabolized to pyruvate in multiple routes. Methionine is an essential amino acid, which animals cannot synthesize. In bacteria and plants, methionine is synthesized from aspartate. S-Adenosylmethionine (SAM), synthesized from methionine and ATP, is a methyl group donor in many important transfer reactions including DNA methylation for regulation of gene expression. SAM may also be used to regenerate methionine in the methionine salvage pathway.

## Modules complete in this genome
Methionine degradation (M00035)
Cysteine biosynthesis, homocysteine + serine => cysteine (M00338)
Methionine biosynthesis, aspartate => homoserine => methionine (M00017)
